Organism: Magnolia biondii
Source: MapMan bin assignment (PLAZA 5.0)

Catalytic subunit (3):
MBI16_g26408_MAGBIO, MBI07_g39450_MAGBIO, MBI16_g31470_MAGBIO

MapMan bin: Amino acid metabolism > biosynthesis > pyruvate family > pyruvate-derived amino acids > acetolactate synthase complex
Identifier: 4.1.3.2.1
Parent bin: Amino acid metabolism > biosynthesis > pyruvate family > pyruvate-derived amino acids
Child terms with annotated genes: Amino acid metabolism > biosynthesis > pyruvate family > pyruvate-derived amino acids > acetolactate synthase complex > catalytic subunit (3)
